MapMan bin: Protein modification > phosphorylation > TKL protein kinase superfamily > protein kinase (LRR-XI)
Species: Durio zibethinus
Database: MapMan bin assignment (PLAZA 5.0)
Identifier: 18.4.1.11
Parent bin: Protein modification > phosphorylation > TKL protein kinase superfamily

Genes assigned to this bin (50):
Duzib084G0549, Duzib106G1346, Duzib093G0912, Duzib041G0350, Duzib128G0624, Duzib116G0722, Duzib187G1722, Duzib133G0484, Duzib168G2391, Duzib187G1096, Duzib132G1157, Duzib177G1029, Duzib147G0045, Duzib177G1187, Duzib160G0062, Duzib147G0869, Duzib235G1298, Duzib093G2090, Duzib132G1007, Duzib132G1037, Duzib041G0787, Duzib116G0572, Duzib041G0705, Duzib248G0329, Duzib212G0815,
Duzib116G0435, Duzib116G0647, Duzib116G0141, Duzib248G1143, Duzib138G0670, Duzib093G0728, Duzib168G1584, Duzib138G0590, Duzib205G0245, Duzib264G0414, Duzib041G0300, Duzib052G0588, Duzib068G0592, Duzib211G0226, Duzib268G0065, Duzib205G1389, Duzib093G2103, Duzib132G0337, Duzib177G0302, Duzib248G0773, Duzib212G0600, Duzib213G0426, Duzib187G1170, Duzib151G0440, Duzib093G0026
